Arginine and proline metabolism in Vibrio fluvialis PG41
Subsystem of AGORA2 Vibrio fluvialis PG41, a genome-scale metabolic model of Vibrio fluvialis PG41, version 2.01. It holds 34 reactions and 46 genes.

1. 1-Pyrroline-4-hydroxy-2-carboxylate aminohydrolase (decyclizing), EC 3.5.4.22
   1-Pyrroline-4-hydroxy-2-carboxylate + H2O + H+ <=> 2,5-Dioxopentanoate + Ammonium  (cytosol)
   Genes: g.210314.CDS.3313
   MetaNetX MNXR93752

2. 5-deoxyadenosine nuclosidase
   5-Deoxyadenosine + H2O => 5-deoxyribose + Adenine  (cytosol)

3. acetylglutamate kinase, EC 2.7.2.8
   N-acetyl-L-glutamate(2-) + ATP => N-acetyl-L-gamma-glutamyl phosphate(3-) + ADP  (cytosol)
   Genes: ((g.210314.CDS.1086)) or ((g.210314.CDS.1086))
   MetaNetX MNXR382

4. Trans-aconitate methyltransferase, EC 2.1.1.144
   trans-Aconitate + S-Adenosyl-L-methionine => E-3-carboxy-2-pentenedioate 6-methyl ester + S-Adenosyl-L-homocysteine  (cytosol)
   Genes: g.210314.CDS.2627
   MetaNetX MNXR441

5. acetylornithine transaminase, EC 2.6.1.11
   N(2)-acetyl-L-ornithine + 2-Oxoglutarate <=> 2-acetamido-5-oxopentanoate + L-glutamate  (cytosol)
   Genes: g.210314.CDS.1331
   MetaNetX MNXR30610

6. glutamate 5-kinase, EC 2.7.2.11
   ATP + L-glutamate => ADP + L-Glutamate 5-phosphate  (cytosol)
   Genes: g.210314.CDS.3377
   MetaNetX MNXR32778

7. Glutamate-5-semialdehyde dehydrogenase, reversible, EC 1.2.1.41
   L-Glutamate 5-phosphate + H+ + NADPH <=> L-Glutamate 5-semialdehyde + NADP+ + phosphate  (cytosol)
   Genes: g.210314.CDS.3114
   MetaNetX MNXR2454

8. allophanate hydrolase, EC 3.5.1.54
   Allophanate + H2O + 3 H+ => 2 CO2 + 2 Ammonium  (cytosol)
   Genes: (g.210314.CDS.1360) and (g.210314.CDS.1562)
   MetaNetX MNXR81667

9. Arginine deiminase, EC 3.5.3.6
   L-arginine + H2O => L-citrulline + Ammonium  (cytosol)
   Genes: ((g.210314.CDS.1079)) or ((g.210314.CDS.1079))
   MetaNetX MNXR81722

10. arginine decarboxylase, EC 4.1.1.19
   L-arginine + H+ => agmatinium(2+) + CO2  (cytosol)
   Genes: ((g.210314.CDS.1052)) or ((g.210314.CDS.871))
   MetaNetX MNXR778

11. Agmantine deiminase, EC 3.5.3.12
   agmatinium(2+) + H2O => N-Carbamoylputrescine + Ammonium  (cytosol)
   Genes: g.210314.CDS.437
   MetaNetX MNXR81576

12. N-Carbamoylputrescine amidase, EC 3.5.1.53
   H2O + 2 H+ + N-Carbamoylputrescine => CO2 + Ammonium + Putrescine  (cytosol)
   Genes: g.210314.CDS.366
   MetaNetX MNXR82011

13. agmatinase, EC 3.5.3.11
   agmatinium(2+) + H2O => Putrescine + Urea  (cytosol)
   Genes: g.210314.CDS.1813
   MetaNetX MNXR558

14. Arginine succinyltransferase, EC 2.3.1.109
   L-arginine + Succinyl-CoA => CoA + H+ + N2-Succinyl-L-arginine  (cytosol)
   Genes: g.210314.CDS.2985 or g.210314.CDS.1436
   MetaNetX MNXR879

15. Succinylarginine dihydrolase, EC 2.6.1.69
   2 H2O + 2 H+ + N2-Succinyl-L-arginine => CO2 + 2 Ammonium + N2-Succinyl-L-ornithine  (cytosol)
   Genes: ((g.210314.CDS.2668)) or ((g.210314.CDS.1079))
   MetaNetX MNXR84149

16. Succinylornithine transaminase, EC 2.6.1.81
   2-Oxoglutarate + N2-Succinyl-L-ornithine => L-glutamate + N2-Succinyl-L-glutamate 5-semialdehyde  (cytosol)
   Genes: g.210314.CDS.1331 or g.210314.CDS.2131
   MetaNetX MNXR32423

17. Succinylglutamic semialdehyde dehydrogenase, EC 1.2.1.71
   H2O + NAD+ + N2-Succinyl-L-glutamate 5-semialdehyde => 2 H+ + NADH + N2-Succinyl-L-glutamate  (cytosol)
   Genes: g.210314.CDS.1088 or g.210314.CDS.2837
   MetaNetX MNXR4831

18. Succinylglutamate desuccinylase, EC 3.5.1.96
   H2O + N2-Succinyl-L-glutamate => L-glutamate + Succinate  (cytosol)
   Genes: ((g.210314.CDS.133 or g.210314.CDS.2510)) or ((g.210314.CDS.133 or g.210314.CDS.2510))
   MetaNetX MNXR32394

19. putative succinylornthine synthesis (hypothetical reaction)
   Ornithine + Succinate => H2O + N2-Succinyl-L-ornithine  (cytosol)

20. Carbamate kinase, EC 2.7.2.2
   ATP + CO2 + Ammonium <=> ADP + Carbamoyl phosphate + 2 H+  (cytosol)
   Genes: g.210314.CDS.1260
   MetaNetX MNXR81878

21. N-acetylornithine carbamoyltransferase, EC 2.1.3.9
   N(2)-acetyl-L-ornithine + Carbamoyl phosphate => N-Acetyl-L-citrulline + phosphate  (cytosol)
   Genes: g.210314.CDS.4017
   MetaNetX MNXR8742

22. L-Erythro-4-Hydroxyglutamate:2-Oxoglutarate Aminotransferase, EC 2.6.1.1
   2-Oxoglutarate + erythro-4-hydroxy-L-glutamate(1-) => 4-hydroxy-2-oxoglutarate(2-) + L-glutamate  (cytosol)
   Genes: g.210314.CDS.1504 or g.210314.CDS.1666 or g.210314.CDS.2409 or g.210314.CDS.2868 or g.210314.CDS.1911 or g.210314.CDS.3485 or g.210314.CDS.1466 or g.210314.CDS.3432 or g.210314.CDS.4819 or g.210314.CDS.2674 or g.210314.CDS.1610
   MetaNetX MNXR33771

23. 2-dehydro-3-deoxy-phosphogluconate aldolase, EC 4.1.2.14
   4-hydroxy-2-oxoglutarate(2-) <=> glyoxylate + Pyruvate  (cytosol)
   Genes: ((g.210314.CDS.1438 or g.210314.CDS.1144 or g.210314.CDS.1718) and (g.210314.CDS.1144 or g.210314.CDS.1438 or g.210314.CDS.1718)) or ((g.210314.CDS.1438 or g.210314.CDS.1144 or g.210314.CDS.1718))
   MetaNetX MNXR1487

24. gamma-glutamyl-gamma aminobutyric acid dehydrogenase, EC 1.2.1.-
   gamma-glutamyl-gamma-butyraldehyde + H2O + NADP+ <=> gamma-glutamyl-gamma aminobutyric acid + 2 H+ + NADPH  (cytosol)
   Genes: ((g.210314.CDS.36)) or ((g.210314.CDS.3426 or g.210314.CDS.3234))
   MetaNetX MNXR2598

25. Gamma-glutamyl-gamma aminobutyric acid dehydrogenase, NAD, EC 1.2.1.-
   gamma-glutamyl-gamma-butyraldehyde + H2O + NAD+ <=> gamma-glutamyl-gamma aminobutyric acid + 2 H+ + NADH  (cytosol)
   Genes: ((g.210314.CDS.36)) or ((g.210314.CDS.3234 or g.210314.CDS.3426))
   MetaNetX MNXR85589

26. methylthioadenosine nucleosidase, EC 3.2.2.16
   5-Methylthioadenosine + H2O => 5-Methylthio-D-ribose + Adenine  (cytosol)
   Genes: (g.210314.CDS.2762) and (g.210314.CDS.2762)
   MetaNetX MNXR3638

27. ornithine cyclodeaminase, EC 4.3.1.12
   Ornithine => Ammonium + L-proline  (cytosol)
   Genes: g.210314.CDS.378
   MetaNetX MNXR83536

28. L-ProlineNADP+ 5-oxidoreductase, EC 1.5.1.2
   NADP+ + L-proline <=> 1-Pyrroline-5-carboxylate + 2 H+ + NADPH  (cytosol)
   Genes: g.210314.CDS.999
   MetaNetX MNXR7299

29. L-ProlineNAD+ 5-Oxidoreductase, EC 1.5.1.2, 1.5.99.8
   NAD+ + L-proline => 1-Pyrroline-5-carboxylate + 2 H+ + NADH  (cytosol)
   Genes: g.210314.CDS.999
   Rhea 14108; KEGG R01248; MetaNetX MNXR102303

30. Proline Dehydrogenase, EC 1.5.-.-, 1.5.99.8
   FAD + L-proline => 1-Pyrroline-5-carboxylate + FADH2 + H+  (cytosol)
   Genes: g.210314.CDS.1622
   KEGG R10507; MetaNetX MNXR103187

31. Proline dehydrogenase (trans-4-Hydroxy-L-proline), EC 1.5.99.8
   trans-4-hydroxy-L-proline + FAD <=> L-1-Pyrroline-3-hydroxy-5-carboxylate + FADH2 + H+  (cytosol)
   Genes: g.210314.CDS.1622
   MetaNetX MNXR85051

32. Spermidine acetyltransferase, EC 2.3.1.57
   Acetyl-CoA + Spermidine => N(1)-acetylspermidinium(2+) + CoA + H+  (cytosol)
   Genes: g.210314.CDS.1568
   MetaNetX MNXR104491

33. Spermidine acetyltransferase (N8), EC 2.3.1.57, 2.6.1.29
   Acetyl-CoA + Spermidine => CoA + H+ + N(8)-acetylspermidinium(2+)  (cytosol)
   Genes: g.210314.CDS.1568
   MetaNetX MNXR104492

34. N-succinyl-L-citrulline desuccinylase (spontaneous)
   H2O + N-succinyl-L-citrulline => L-citrulline + H+ + Succinate  (cytosol)